7,8-dihydroneopterin triphosphate biosynthesis in Massilia arenae

Class: Cofactor biosynthesis. Proteins placed by automatic annotation (unreviewed entries).

Sub-pathway: 7,8-dihydroneopterin triphosphate from GTP
Step 1 of 1: GTP cyclohydrolase I (EC 3.5.4.16). Genes: folE (FVD38_03235, A0A5C7G6M1)
  GTP + H2O = 7,8-dihydroneopterin 3'-triphosphate + formate + H(+) [RHEA:17473]
